A KEGG organism pathway
Organism: Hungatella hathewayi (Prokaryotes > Bacteria > Clostridia > Hungatella)
The steps and any description are KEGG's general ones. This genome's genes are matched to them by orthology.

[Genes]
  cysE (NQ487_02970): serine O-acetyltransferase [K00640; EC 2.3.1.30]

Name of this pathway: Exopolysaccharide biosynthesis - Hungatella hathewayi
KEGG pathway hhj00543
Class: Metabolism > Glycan biosynthesis and metabolism
